Pathway: Tryptophan metabolism - Mycobacterium ostraviense
KEGG pathway mot00380
Organism: Mycobacterium ostraviense (Prokaryotes > Bacteria > Actinomycetota > Mycobacterium)
Derived from the reference map by orthology, which does not show that the pathway is active here.
Only part of this genome's gene assignments is listed here.
Class: Metabolism > Amino acid metabolism

Reactions:
3-Hydroxyanthranilate => Cinnavalininate. 2 3-Hydroxyanthranilate + 4 Oxygen <=> Cinnavalininate + 2 Superoxide + 2 Hydrogen peroxide + 2 H+ (R02670, EC 1.11.1.21). Catalysed by catalase-peroxidase: katG (LTS72_09790).
Indole-3-acetaldehyde => Indole-3-acetate. Indole-3-acetaldehyde + NAD+ + H2O <=> Indole-3-acetate + NADH + H+ (R02678, EC 1.2.1.3). Catalysed by aldehyde dehydrogenase (NAD+): LTS72_00525, LTS72_01720, LTS72_04050, LTS72_05430, LTS72_23565, LTS72_24070.
(Indol-3-yl)acetamide => Indole-3-acetate. (Indol-3-yl)acetamide + H2O <=> Indole-3-acetate + Ammonia (R03096, EC 3.5.1.4). Catalysed by amidase: LTS72_00365, LTS72_04470, LTS72_06400, LTS72_15700.
3-Hydroxykynurenamine => 4,8-Dihydroxyquinoline. 3-Hydroxykynurenamine + Oxygen <=> 4,8-Dihydroxyquinoline + Ammonia + Hydrogen peroxide (R04907, EC 1.4.3.4). Catalysed by monoamine oxidase: LTS72_18185, LTS72_27855.
2-Oxoadipate => Glutaryl-CoA. 2-Oxoadipate + CoA + NAD+ <=> Glutaryl-CoA + CO2 + NADH + H+ (R01933, EC 1.2.1.-). Catalysed by dihydrolipoyl dehydrogenase: lpdA (LTS72_22040).
Crotonoyl-CoA => (S)-3-Hydroxybutanoyl-CoA. (S)-3-Hydroxybutanoyl-CoA <=> Crotonoyl-CoA + H2O (R03026, EC 4.2.1.17). Catalysed by enoyl-CoA hydratase: LTS72_03200, LTS72_12965, LTS72_16845; 3-hydroxyacyl-CoA dehydrogenase / enoyl-CoA hydratase / 3-hydroxybutyryl-CoA epimerase: LTS72_01920.
(S)-3-Hydroxybutanoyl-CoA => Acetoacetyl-CoA. (S)-3-Hydroxybutanoyl-CoA + NAD+ <=> Acetoacetyl-CoA + NADH + H+ (R01975, EC 1.1.1.35). Catalysed by 3-hydroxyacyl-CoA dehydrogenase / enoyl-CoA hydratase / 3-hydroxybutyryl-CoA epimerase: LTS72_01920.
Acetoacetyl-CoA => Acetyl-CoA. 2 Acetyl-CoA <=> CoA + Acetoacetyl-CoA (R00238, EC 2.3.1.16, 2.3.1.9). Catalysed by acetyl-CoA C-acetyltransferase: LTS72_00055, LTS72_01325, LTS72_01915, LTS72_02225, LTS72_03215, LTS72_04960, LTS72_05115, LTS72_10510, LTS72_23410, LTS72_27985, LTS72_28060.
5-Hydroxykynurenamine => 4,6-Dihydroxyquinoline. 5-Hydroxykynurenamine + H2O + Oxygen <=> 4,6-Dihydroxyquinoline + Ammonia + Hydrogen peroxide + H2O (R04908, EC 1.4.3.4). Catalysed by monoamine oxidase: LTS72_18185, LTS72_27855.
Serotonin => 5-Hydroxyindoleacetaldehyde. Serotonin + H2O + Oxygen <=> 5-Hydroxyindoleacetaldehyde + Ammonia + Hydrogen peroxide (R02908, EC 1.4.3.4). Catalysed by monoamine oxidase: LTS72_18185, LTS72_27855.
5-Hydroxyindoleacetaldehyde => 5-Hydroxyindoleacetate. 5-Hydroxyindoleacetaldehyde + NAD+ + H2O <=> 5-Hydroxyindoleacetate + H+ + NADH (R04903, EC 1.2.1.3). Catalysed by aldehyde dehydrogenase (NAD+): LTS72_00525, LTS72_01720, LTS72_04050, LTS72_05430, LTS72_23565, LTS72_24070.
Tryptamine => Indole-3-acetaldehyde. Tryptamine + H2O + Oxygen <=> Indole-3-acetaldehyde + Ammonia + Hydrogen peroxide (R02173, EC 1.4.3.4). Catalysed by monoamine oxidase: LTS72_18185, LTS72_27855.
